Organism: Mus musculus (translated from human by orthology)

Regulation collected from pathway and interaction resources:
- Hnf4g acts on [this gene product] [SPIKE; PMID 8622695]
- Lman2 (Vesicular integral-membrane protein VIP36) activates [this gene product] [SIGNOR; PMID 20477988]
- Mmp11 (Stromelysin-3) acts on [this gene product] [HPRD, HPRD-phos; PMID 7523394]
- Signalling regulators without a cited paper, each acts on [this gene product]: Atm [SPIKE]
- Signalling regulators without a cited paper, each activates [this gene product]: Cebpb, Foxa1, Tp73 [Wang]
- Hnf4a (Hepatocyte nuclear factor 4-alpha) induces transcription of [this gene product] [ENCODE-distal, ENCODE-proximal, ExTRI, IntAct, PAZAR, DoRothEA confidence A; PMID 10330009, 9927755]
- Ar (Androgen receptor) regulates transcription of [this gene product] [HTRIdb; PMID 20610535]
- Ctnnb1 (Catenin beta-1) induces transcription of [this gene product] [TFactS; PMID 12782598]
- Foxm1 induces transcription of [this gene product] [ExTRI, NTNU.Curated; PMID 17526725]
- Transcription factors without a cited paper, each regulates transcription of [this gene product]: Hnf4g [ENCODE-distal, ENCODE-proximal, TFe, DoRothEA confidence A]
- Binding partners, no direction known: Adamts4 [HPRD, InnateDB; PMID 16099106]; Cela1 [HPRD, SPIKE; PMID 1079736, 6153632, 6191979, 16321984]; Ctrb1 [HPRD, SPIKE; PMID 6983488, 16189514]; Elane [HINT, HPRD, SPIKE; PMID 10867014, 15131125, 16321984, 17145710]; Prss1 [HINT, HPRD; PMID 11057674, 12860985]; Prss1l [HINT, HPRD; PMID 11057674, 12860985]; Prss3 [HINT, HPRD; PMID 11057674, 12860985]; Prss3l [HINT, HPRD; PMID 11057674, 12860985]; [this gene product] [DIP, HINT, HPRD, IntAct, Lit-BM-17; PMID 18923394, 22405009, 10543942, 10716194, 11057674, 16321984, 19232354, 20667823, 21909074, 27246852, 2785270, 32699193, 6332197, 6966283, 6976274, 6982267, 6983488]; Try10 [HINT, HPRD; PMID 11057674, 12860985]; Try4 [HINT, HPRD; PMID 11057674, 12860985]; Try5 [HINT, HPRD; PMID 11057674, 12860985]

Target: Serpina1e
Identifier: Q00898
Protein name: Alpha-1-antitrypsin 1-5